Cell cycle - Caulobacter - Martelella lutilitoris
KEGG pathway mlut04112
Organism: Martelella lutilitoris (Prokaryotes > Bacteria > Alphaproteobacteria > Martelella)
The steps and any description are KEGG's general ones. This genome's genes are matched to them by orthology.
Class: Cellular Processes > Cell growth and death

Cell cycle progression of Caulobacter crescentus is implemented by an elaborate transcriptional regulatory network. During the life cycle, Caulobacter divides asymmetrically producing two distinct cell types with specialized development programs. The sessile stalked cell immediately initiates a new round of division cycle, whereas the motile swarmer cell remains in the G1 phase for a defined interval before differentiating into the stalked cell and entering into the S phase. The division process is centered around three master regulator proteins, DnaA, GcrA, and CtrA. DnaA and GcrA together drive the synthesis of proteins needed to complete DNA replication. CtrA controls the transcription of a diverse group of genes, which are required for essential morphological, metabolic, and cell cycle events.

## Interactions and regulation (reference wiring, genes placed by orthology)
- JET14_12560 [pleC]/JET14_12770 [pleC] activates JET14_13040 [pleD] by phosphorylation.
- JET14_12560 [pleC]/JET14_12770 [pleC] inhibits JET14_13045 [divK] by dephosphorylation.
- JET14_13045 [divK] inhibits JET14_10935 [cckA].
- JET14_10935 [cckA] activates JET14_18365 [chpT] by phosphorylation.
- JET14_18365 [chpT] activates JET14_18350 [ctrA] by phosphorylation.
- JET14_18365 [chpT] inhibits JET14_02455 [cpdR]/JET14_03960 [cpdR] by phosphorylation.
- JET14_18350 [ctrA] induces expression of JET14_13045 [divK], JET14_07095 [ftsQ], ftsZ, ftsA, ftsW, murG, JET14_16230 [ccrM] and JET14_13040 [pleD].
- dnaA induces expression of JET14_09025 [dnaB]/JET14_13380 [dnaB].
- lon inhibits JET14_16230 [ccrM].
- The complex of clpP/JET14_03155 [clpP] + clpX inhibits JET14_18350 [ctrA].
- The complex of clpP/JET14_03155 [clpP] + clpX inhibits JET14_02455 [cpdR]/JET14_03960 [cpdR].

## Genes
- lon (JET14_09365): endopeptidase La [K01338; EC 3.4.21.53]
- JET14_03155: ATP-dependent Clp protease proteolytic subunit [K01358; EC 3.4.21.92]
- clpP (JET14_09355): ATP-dependent Clp endopeptidase proteolytic subunit ClpP [K01358; EC 3.4.21.92]
- dnaA (JET14_15585): chromosomal replication initiator protein DnaA [K02313]
- JET14_09025: replicative DNA helicase [K02314; EC 5.6.2.3]
- JET14_13380: hypothetical protein [K02314; EC 5.6.2.3]
- JET14_13040: hypothetical protein [K02488; EC 2.7.7.65]
- murG (JET14_07075): undecaprenyldiphospho-muramoylpentapeptide beta-N-acetylglucosaminyltransferase [K02563; EC 2.4.1.227]
- ftsZ (JET14_07105): cell division protein FtsZ [K03531]
- clpX (JET14_09360): ATP-dependent Clp protease ATP-binding subunit ClpX [K03544]
- ftsW (JET14_07070): putative lipid II flippase FtsW [K03588; EC 2.4.99.28]
- JET14_07095: cell division protein FtsQ/DivIB [K03589]
- ftsA (JET14_07100): cell division protein FtsA [K03590]
- JET14_12560: HAMP domain-containing histidine kinase [K07716; EC 2.7.13.3]
- JET14_12770: hypothetical protein [K07716; EC 2.7.13.3]
- JET14_13045: response regulator [K11443]
- rseP (JET14_11315): RIP metalloprotease RseP [K11749; EC 3.4.24.-]
- JET14_16230: site-specific DNA-methyltransferase [K13581; EC 2.1.1.72]
- JET14_18350: response regulator transcription factor [K13584]
- JET14_10935: response regulator [K13587; EC 2.7.13.3]
- JET14_18365: histidine phosphotransferase [K13588]
- JET14_02455: response regulator [K13589]
- JET14_03960: response regulator [K13589]
